1945581.3 (emmamglass/ProbioticsAndWomensHealth): Glycolysis / Gluconeogenesis
Organism: Chryseobacterium mucoviscidosis
27 reactions and 38 genes.
The model file names no subsystems; reactions are grouped by the subsystem or pathway that their identifiers have in BiGG, VMH, KEGG or MetaCyc, so a group may be only a fragment of its pathway.
Identifiers like csha:EG350_09145 are KEGG genes, often of other species, which seem to stand in for this genome's matching genes.

reaction | equation | compartment | EC | gene rule | PMID
Enzyme N6-(Dihydrolipoyl)Lysine:Nad+ Oxidoreductase; Dihydrolipoyl Dehydrogenase | Dihydrolipoamide-E + NAD <=> Enzyme N6-(lipoyl)lysine + NADH + H+ | cytosol | 1.8.1.4 | csha:EG350_09145 or cih:ATE47_09540 or bww:bwei_5854 | -
ATP:alpha-D-glucose 6-phosphotransferase | ATP + ALPHA-D-GLUCOSE <=> 6-O-phosphonato-alpha-D-glucopyranose + ADP + H+ | cytosol | 2.7.1.1, 2.7.1.2 | cih:ATE47_03675 or myl:C3E77_01360 or csha:EG350_19505 | -
RXN-6182 | 6-O-phosphonato-alpha-D-glucopyranose <=> 6-O-phosphonato-beta-D-fructofuranose | cytosol | 5.3.1.9 | csha:EG350_01085 | -
D-fructose 1,6-diphosphatase | H2O + 1,6-di-O-phosphonato-beta-D-fructofuranose <=> Phosphate + 6-O-phosphonato-beta-D-fructofuranose | cytosol | 3.1.3.11 | csha:EG350_14510 | -
6-phosphofructokinase | ATP + 6-O-phosphonato-beta-D-fructofuranose <=> ADP + H+ + 1,6-di-O-phosphonato-beta-D-fructofuranose | cytosol | 2.7.1.11 | csha:EG350_03095 | -
1,6-Diphosphofructose aldolase | 1,6-di-O-phosphonato-beta-D-fructofuranose <=> Glycerone-phosphate + Glyceraldehyde3-phosphate | cytosol | 4.1.2.13 | csha:EG350_00455 | -
Triosephosphate Isomerase | Glyceraldehyde3-phosphate <=> Glycerone-phosphate | cytosol | 5.3.1.1 | cio:CEQ15_01425 or clg:Calag_1167 | -
3-phosphoglyceraldehyde dehydrogenase | Glyceraldehyde3-phosphate + NAD + Phosphate <=> 1,3-Bisphospho-D-glycerate + NADH + H+ | cytosol | 1.2.1.12, 1.2.1.59 | csha:EG350_03090 | -
3-PGK | ATP + 3-Phosphoglycerate <=> ADP + 1,3-Bisphospho-D-glycerate | cytosol | 2.7.2.3 | cil:EG358_01465 | -
D-glyceraldehyde 3-phosphate:NADP+ oxidoreductase | H2O + NADP + Glyceraldehyde3-phosphate <=> NADPH + 2 H+ + 3-Phosphoglycerate | cytosol | 1.2.1.9 | cih:ATE47_09070 | -
2-Phospho-D-glycerate 2,3-phosphomutase | 3-Phosphoglycerate <=> 2-Phospho-D-glycerate | cytosol | 5.4.2.1, 5.4.2.11, 5.4.2.12 | noz:DMB37_07705 or cih:ATE47_06505 or hhd:HBHAL_3203 | -
14-3-2-protein | 2-Phospho-D-glycerate <=> Phosphoenolpyruvate + H2O | cytosol | 4.2.1.11 | csha:EG350_18060 | -
ATP:oxaloacetate carboxy-lyase (transphosphorylating) | ATP + Oxaloacetate <=> ADP + CO2 + Phosphoenolpyruvate | cytosol | 4.1.1.49 | cpip:CJF12_12605 | -
ATP:pyruvate 2-O-phosphotransferase | ADP + Phosphoenolpyruvate + H+ <=> ATP + Pyruvate | cytosol | 2.7.1.40 | csha:EG350_02435 | -
pyruvate dehydrogenase E1 component alpha subunit | Pyruvate + TPP + H+ => 2-Hydroxyethyl-ThPP + CO2 | cytosol | 1.2.4.1, 2.2.1.6, 4.1.1.1 | cgn:OK18_03010 or csha:EG350_09890 or cnr:EB819_04075 or cnr:EB819_04070 | -
2-(alpha-Hydroxyethyl)thiamine diphosphate:lipoamide | Lipoamide + 2-Hydroxyethyl-ThPP <=> TPP + S-Acetyldihydrolipoamide | cytosol | 1.2.4.1 | cgn:OK18_03010 or csha:EG350_09890 | -
DIHYDLIPACETRANS-RXN | Acetyl-CoA + Dihydrolipoamide <=> CoA + S-Acetyldihydrolipoamide | cytosol | 2.3.1.12 | csha:EG350_09895 | -
Gtp:Oxaloacetate Carboxy-Lyase (Adding Gtp;Phosphoenolpyruvate-Forming) | Oxaloacetate + GTP <=> CO2 + GDP + Phosphoenolpyruvate | cytosol | 4.1.1.32 | tbm:BK010_04020 | -
Glucokinase | ATP + beta-D-Glucose <=> ADP + H+ + beta-D-Glucose 6-phosphate | cytosol | 2.7.1.1, 2.7.1.2 | cih:ATE47_03675 or myl:C3E77_01360 or csha:EG350_19505 | -
Glucose-6-Phosphate Isomerase | D-glucose-6-phosphate <=> beta-D-Glucose 6-phosphate | cytosol | 5.1.3.15, 5.3.1.9 | csha:EG350_01085 | -
Glucose-6-Phosphate Isomerase | beta-D-Glucose 6-phosphate <=> D-fructose-6-phosphate | cytosol | 5.3.1.9 | csha:EG350_01085 | -
Phosphoglucomutase | Glucose-1-phosphate <=> D-glucose-6-phosphate | cytosol | 5.4.2.2, 5.4.2.5 | stur:STURON_00823 or csha:EG350_09695 | -
Itp:Oxaloacetate Carboxy-Lyase (Adding Itp; Phosphoenolpyruvate-Forming) | Oxaloacetate + ITP => CO2 + Phosphoenolpyruvate + IDP | cytosol | 4.1.1.32 | tbm:BK010_04020 | -
ALCOHOL-DEHYDROG-RXN | Ethanol + NAD <=> NADH + H+ + Acetaldehyde | cytosol | 1.1.1.1, 1.1.1.71 | bli:BL00199 or ncl:C5F47_06625 | -
Aldehyde Dehydrogenase, Putative (Aldh) | Acetaldehyde + H2O + NAD <=> NADH + Acetate + 2 H+ | cytosol | 1.2.1.3, 1.2.1.5 | cih:ATE47_06930 or say:TPY_1318 or csha:EG350_10385 or sld:T261_0279 | -
Acetyl-Coa Synthetase | ATP + CoA + Acetate => PPi + AMP + Acetyl-CoA + H+ | cytosol | 6.2.1.1 | bli:BL00440 or cgn:OK18_15645 | -
Aldehyde Dehydrogenase, Putative / Antiquitin, Putative | H2O + NADP + Acetaldehyde <=> NADPH + Acetate + 2 H+ | cytosol | 1.2.1.3, 1.2.1.4, 1.2.1.5 | csha:EG350_14625 | -

Genes: csha:EG350_09145, cih:ATE47_09540, bww:bwei_5854, noz:DMB37_07705, cih:ATE47_06505, hhd:HBHAL_3203, csha:EG350_03090, csha:EG350_18060, cih:ATE47_06930, say:TPY_1318, csha:EG350_10385, sld:T261_0279, cih:ATE47_09070, csha:EG350_00455, cio:CEQ15_01425, clg:Calag_1167, bli:BL00440, cgn:OK18_15645, cgn:OK18_03010, csha:EG350_09890, cnr:EB819_04075, cnr:EB819_04070, cih:ATE47_03675, myl:C3E77_01360, csha:EG350_19505, stur:STURON_00823, csha:EG350_09695, csha:EG350_01085, csha:EG350_14625, cpip:CJF12_12605, csha:EG350_14510, csha:EG350_02435, tbm:BK010_04020, bli:BL00199, ncl:C5F47_06625, cil:EG358_01465, csha:EG350_09895, csha:EG350_03095